Protein pupylation in Nocardioides jejuensis

Class: Protein modification. Proteins placed by automatic annotation (unreviewed entries).

Other members. Genes: pafA (EPD65_10885, A0A4R1C0Y5)
